Organism: Coniosporium apollinis CBS 100218. Proteins placed by automatic annotation (unreviewed entries).

Member: purine-nucleoside phosphorylase (EC 2.4.2.1). Genes: W97_05887 (R7YYC7)
  a purine D-ribonucleoside + phosphate = a purine nucleobase + alpha-D-ribose 1-phosphate [RHEA:19805]

Pathway: purine nucleoside salvage (purine metabolism) in Coniosporium apollinis CBS 100218.
